A KEGG organism pathway
Organism: Streptococcus hillyeri (Prokaryotes > Bacteria > Bacilli > Streptococcus)
Genes are placed on KEGG's reference pathway by orthology. The organism may not use every step.
Only part of this genome's gene assignments is listed here.

Reactions
- Enzyme N6-(dihydrolipoyl)lysine => Enzyme N6-(lipoyl)lysine. Enzyme N6-(dihydrolipoyl)lysine + NAD+ <=> Enzyme N6-(lipoyl)lysine + NADH + H+ (R07618, EC 1.8.1.4). Catalysed by dihydrolipoyl dehydrogenase: lpdA (AB6M99_00685).

This pathway is Valine, leucine and isoleucine degradation - Streptococcus hillyeri.
KEGG pathway shil00280
Class: Metabolism > Amino acid metabolism
